# O-Antigen nucleotide sugar biosynthesis - Ruficoccus sp. ZRK36
KEGG pathway rufi00541
Organism: Ruficoccus sp. ZRK36 (Prokaryotes > Bacteria > Verrucomicrobiota > Ruficoccus)
Genes are placed on KEGG's reference pathway by orthology. The organism may not use every step.
Only part of this genome's gene assignments is listed here.
Class: Metabolism > Glycan biosynthesis and metabolism

[ADP-LDmanHep biosynthesis, sedoheptulose-7P => ADP-LDmanHep (module M00064, complete in this genome)]
Step 1: Sedoheptulose 7-phosphate <=> D-glycero-beta-D-manno-Heptose 7-phosphate (R05645, EC 5.3.1.28). Catalysed by D-sedoheptulose 7-phosphate isomerase: K0V07_03600.
Step 2: D-glycero-beta-D-manno-Heptose 7-phosphate => D-glycero-beta-D-manno-Heptose 1,7-bisphosphate. Reaction R05646.
Step 3: D-glycero-beta-D-manno-Heptose 1,7-bisphosphate => D-glycero-beta-D-manno-Heptose 1-phosphate. D-glycero-beta-D-manno-Heptose 1,7-bisphosphate + H2O <=> D-glycero-beta-D-manno-Heptose 1-phosphate + Orthophosphate (R05647, EC 3.1.3.82). Catalysed by D-glycero-D-manno-heptose 1,7-bisphosphate phosphatase: K0V07_00525.
Step 4: D-glycero-beta-D-manno-Heptose 1-phosphate => ADP-D-glycero-beta-D-manno-heptose. Reaction R05644.
Step 5: ADP-D-glycero-beta-D-manno-heptose <=> ADP-L-glycero-beta-D-manno-heptose (R05176, EC 5.1.3.20). Catalysed by ADP-L-glycero-D-manno-heptose 6-epimerase: rfaD (K0V07_02855).

[CMP-KDO biosynthesis, ribulose-5P => CMP-KDO (module M00063, partly present)]
Step 1: D-Ribulose 5-phosphate <=> D-Arabinose 5-phosphate. Reaction R01530.
Step 2: D-Arabinose 5-phosphate => 3-Deoxy-D-manno-octulosonate 8-phosphate. 3-Deoxy-D-manno-octulosonate 8-phosphate + Orthophosphate <=> Phosphoenolpyruvate + D-Arabinose 5-phosphate + H2O (R03254, EC 2.5.1.55). Catalysed by 2-dehydro-3-deoxyphosphooctonate aldolase (KDO 8-P synthase): kdsA (K0V07_03590).
Step 3: 3-Deoxy-D-manno-octulosonate 8-phosphate => 3-Deoxy-D-manno-octulosonate. Reaction R03350.
Step 4: 3-Deoxy-D-manno-octulosonate => CMP-3-deoxy-D-manno-octulosonate. CTP + 3-Deoxy-D-manno-octulosonate <=> Diphosphate + CMP-3-deoxy-D-manno-octulosonate (R03351, EC 2.7.7.38). Catalysed by 3-deoxy-manno-octulosonate cytidylyltransferase (CMP-KDO synthetase): kdsB (K0V07_03760).

[dTDP-L-Rha biosynthesis, Glc-1P => dTDP-L-Rha (module M00793, partly present)]
Step 1: D-Glucose 1-phosphate => dTDP-glucose. dTTP + D-Glucose 1-phosphate <=> Diphosphate + dTDP-glucose (R02328, EC 2.7.7.24). Catalysed by glucose-1-phosphate thymidylyltransferase: rfbA (K0V07_07905).
Step 2: dTDP-glucose => dTDP-4-oxo-6-deoxy-D-glucose. dTDP-glucose <=> dTDP-4-oxo-6-deoxy-D-glucose + H2O (R06513, EC 4.2.1.46). Catalysed by dTDP-glucose 4,6-dehydratase: rfbB (K0V07_07910).
Step 3: dTDP-4-oxo-6-deoxy-D-glucose => dTDP-4-dehydro-beta-L-rhamnose. Reaction R06514.
Step 4: dTDP-4-dehydro-beta-L-rhamnose => dTDP-L-rhamnose. Reaction R02777.

[GDP-DDmanHep biosynthesis, sedoheptulose-7P => GDP-DDmanHep (module M01028, partly present)]
Step 1: Sedoheptulose 7-phosphate <=> D-glycero-alpha-D-manno-Heptose 7-phosphate (R09769, EC 5.3.1.28). Catalysed by D-sedoheptulose 7-phosphate isomerase: K0V07_03600.
Step 2: D-glycero-alpha-D-manno-Heptose 7-phosphate => D-glycero-alpha-D-manno-Heptose 1,7-bisphosphate. Reaction R09770.
Step 3: D-glycero-alpha-D-manno-Heptose 1,7-bisphosphate => D-glycero-alpha-D-manno-Heptose 1-phosphate. D-glycero-alpha-D-manno-Heptose 1,7-bisphosphate + H2O <=> D-glycero-alpha-D-manno-Heptose 1-phosphate + Orthophosphate (R09771, EC 3.1.3.83). Catalysed by D-glycero-D-manno-heptose 1,7-bisphosphate phosphatase: K0V07_00525.
Step 4: D-glycero-alpha-D-manno-Heptose 1-phosphate => GDP-D-glycero-alpha-D-manno-heptose. Reaction R09772.

[Further reactions]
- GDP-mannose => GDP-4-dehydro-6-deoxy-D-mannose. GDP-mannose <=> GDP-4-dehydro-6-deoxy-D-mannose + H2O (R00888, EC 4.2.1.47). Catalysed by GDPmannose 4,6-dehydratase: gmd (K0V07_03690), gmd (K0V07_06590).

[Modules complete in this genome]
- ADP-LDmanHep biosynthesis, sedoheptulose-7P => ADP-LDmanHep (M00064)
